Pentose phosphate pathway - Macrococcus armenti
KEGG pathway mary00030
Organism: Macrococcus armenti (Prokaryotes > Bacteria > Bacilli > Macrococcus)
Projected from a reference pathway through KEGG orthologs, so not all of it need apply to this organism.
Class: Metabolism > Carbohydrate metabolism

Pentose phosphate pathway (Pentose phosphate cycle) (module M00004, complete in this genome)
1) beta-D-Glucose 6-phosphate => D-Glucono-1,5-lactone 6-phosphate. beta-D-Glucose 6-phosphate + NADP+ <=> D-Glucono-1,5-lactone 6-phosphate + NADPH + H+ (R02736, EC 1.1.1.363, 1.1.1.49). Catalysed by glucose-6-phosphate 1-dehydrogenase: zwf (LAU42_06165). Alternatively: beta-D-Glucose 6-phosphate + NAD+ <=> D-Glucono-1,5-lactone 6-phosphate + NADH + H+ (R10907, EC 1.1.1.363). Catalysed by glucose-6-phosphate 1-dehydrogenase: zwf.
2) D-Glucono-1,5-lactone 6-phosphate => 6-Phospho-D-gluconate. D-Glucono-1,5-lactone 6-phosphate + H2O <=> 6-Phospho-D-gluconate (R02035, EC 3.1.1.31). Catalysed by 6-phosphogluconolactonase: LAU42_09770.
3) 6-Phospho-D-gluconate => D-Ribulose 5-phosphate. 6-Phospho-D-gluconate + NADP+ <=> D-Ribulose 5-phosphate + CO2 + NADPH + H+ (R01528, EC 1.1.1.44). Catalysed by 6-phosphogluconate dehydrogenase: gndA (LAU42_06180). Alternatively: 6-Phospho-D-gluconate + NAD+ <=> D-Ribulose 5-phosphate + CO2 + NADH + H+ (R10221, EC 1.1.1.343). Catalysed by 6-phosphogluconate dehydrogenase: gndA.
4) D-Ribulose 5-phosphate <=> D-Xylulose 5-phosphate (R01529, EC 5.1.3.1). Catalysed by ribulose-phosphate 3-epimerase: rpe (LAU42_04665).
5) From the product of step 3: D-Ribulose 5-phosphate <=> D-Ribose 5-phosphate. D-Ribose 5-phosphate <=> D-Ribulose 5-phosphate (R01056, EC 5.3.1.6). Catalysed by ribose 5-phosphate isomerase B: rpiB (LAU42_10555).
6) D-Ribose 5-phosphate + D-Xylulose 5-phosphate <=> Sedoheptulose 7-phosphate + D-Glyceraldehyde 3-phosphate. Sedoheptulose 7-phosphate + D-Glyceraldehyde 3-phosphate <=> D-Ribose 5-phosphate + D-Xylulose 5-phosphate (R01641, EC 2.2.1.1). Catalysed by transketolase: tkt (LAU42_05365).
7) Sedoheptulose 7-phosphate + D-Glyceraldehyde 3-phosphate <=> D-Erythrose 4-phosphate + D-Fructose 6-phosphate (R08575, EC 2.2.1.2). Catalysed by transaldolase: LAU42_08400.
8) D-Erythrose 4-phosphate + D-Xylulose 5-phosphate <=> D-Fructose 6-phosphate + D-Glyceraldehyde 3-phosphate. D-Fructose 6-phosphate + D-Glyceraldehyde 3-phosphate <=> D-Erythrose 4-phosphate + D-Xylulose 5-phosphate (R01067, EC 2.2.1.1). Catalysed by transketolase: tkt.
9) D-Fructose 6-phosphate <=> alpha-D-Glucose 6-phosphate. alpha-D-Glucose 6-phosphate <=> D-Fructose 6-phosphate (R13199, EC 5.3.1.9). Catalysed by glucose-6-phosphate isomerase: LAU42_03450.
10) alpha-D-Glucose 6-phosphate <=> beta-D-Glucose 6-phosphate (R02739, EC 5.3.1.9). Catalysed by glucose-6-phosphate isomerase: LAU42_03450.

Formaldehyde assimilation, ribulose monophosphate pathway (module M00345, partly present)
1) D-Ribulose 5-phosphate + Formaldehyde <=> D-arabino-Hex-3-ulose 6-phosphate. Reaction R05338. No gene is listed for this step.
2) D-arabino-Hex-3-ulose 6-phosphate <=> D-Fructose 6-phosphate. Reaction R05339. No gene is listed for this step.
3) D-Fructose 6-phosphate => D-Fructose 1,6-bisphosphate. ATP + D-Fructose 6-phosphate <=> ADP + D-Fructose 1,6-bisphosphate (R00756, EC 2.7.1.11). Catalysed by 6-phosphofructokinase 1: pfkA (LAU42_07645).
4) D-Fructose 1,6-bisphosphate <=> D-Glyceraldehyde 3-phosphate. D-Fructose 1,6-bisphosphate <=> Glycerone phosphate + D-Glyceraldehyde 3-phosphate (R01068, EC 4.1.2.13). Catalysed by fructose-bisphosphate aldolase, class II: LAU42_10610.

Further reactions
* D-Ribose 5-phosphate <=> 5-Phospho-alpha-D-ribose 1-diphosphate. ATP + D-Ribose 5-phosphate <=> AMP + 5-Phospho-alpha-D-ribose 1-diphosphate (R01049, EC 2.7.6.1). Catalysed by ribose-phosphate pyrophosphokinase: LAU42_11435.
* D-Fructose 1,6-bisphosphate => D-Fructose 6-phosphate. D-Fructose 1,6-bisphosphate + H2O <=> D-Fructose 6-phosphate + Orthophosphate (R00762, EC 3.1.3.11). Catalysed by fructose-1,6-bisphosphatase II: glpX (LAU42_10595).
* alpha-D-Glucose 6-phosphate <=> beta-D-Fructose 6-phosphate (R02740, EC 5.3.1.9). Catalysed by glucose-6-phosphate isomerase: LAU42_03450.
* D-Ribose <=> D-Ribose 5-phosphate. ATP + D-Ribose <=> ADP + D-Ribose 5-phosphate (R01051, EC 2.7.1.15). Catalysed by ribokinase: rbsK (LAU42_02305).
* alpha-D-Ribose 1-phosphate <=> D-Ribose 5-phosphate (R01057, EC 5.4.2.2, 5.4.2.7). Catalysed by phosphoglucomutase: LAU42_04515; phosphopentomutase: deoB (LAU42_10690).
* beta-D-Glucose <=> D-Glucono-1,5-lactone. beta-D-Glucose + NAD+ <=> D-Glucono-1,5-lactone + NADH + H+ (R01520, EC 1.1.1.47). Catalysed by glucose 1-dehydrogenase: LAU42_09605.
* beta-D-Glucose <=> D-Glucono-1,5-lactone. beta-D-Glucose + NADP+ <=> D-Glucono-1,5-lactone + NADPH + H+ (R01521, EC 1.1.1.47). Catalysed by glucose 1-dehydrogenase: LAU42_09605.
* 2-Deoxy-D-ribose 1-phosphate <=> 2-Deoxy-D-ribose 5-phosphate (R02749, EC 5.4.2.7). Catalysed by phosphopentomutase: deoB.
* 2-Deoxy-D-ribose 5-phosphate <=> D-Glyceraldehyde 3-phosphate. 2-Deoxy-D-ribose 5-phosphate <=> D-Glyceraldehyde 3-phosphate + Acetaldehyde (R01066, EC 4.1.2.4). Catalysed by deoxyribose-phosphate aldolase: deoC (LAU42_10700).
* Deoxyribose <=> 2-Deoxy-D-ribose 5-phosphate. 2-Deoxy-D-ribose 5-phosphate + ADP <=> Deoxyribose + ATP (R02750, EC 2.7.1.15). Catalysed by ribokinase: rbsK.

Modules complete in this genome
* Pentose phosphate pathway (Pentose phosphate cycle) (M00004)
* PRPP biosynthesis, ribose-5P => PRPP (M00005)
* Pentose phosphate pathway, oxidative phase, glucose-6P => ribulose-5P (M00006)
* Pentose phosphate pathway, non-oxidative phase, fructose-6P => ribose-5P (M00007)
